Transport, plasma membrane (Amino acids) in Aspergillus oryzae
Subsystem of Aory_draft (panAsp-GEM), a genome-scale metabolic model of Aspergillus oryzae. It holds 100 reactions and 12 genes.

1. Amino acid permease (r1983)
   L-alanine [extracellular space] -> L-alanine [cytosol]
   Genes: AO090012000869

2. Amino acid permease (r1984)
   L-alanine [extracellular space] -> L-alanine [cytosol]
   Genes: AO090020000659

3. Amino acid permease (r1985)
   L-alanine [extracellular space] -> L-alanine [cytosol]
   Genes: AO090020000008

4. Amino acid permease (r1986)
   L-alanine [extracellular space] -> L-alanine [cytosol]
   Genes: AO090020000008

5. Dicarboxylic amino acid permease (r1987)
   L-alanine [extracellular space] -> L-alanine [cytosol]
   Genes: AO090012000948

6. Amino acid permease (r1988)
   L-arginine [extracellular space] -> L-arginine [cytosol]
   Genes: AO090012000869

7. Amino acid permease (r1989)
   L-arginine [extracellular space] -> L-arginine [cytosol]
   Genes: AO090020000659

8. Amino acid permease (r1990)
   L-arginine [extracellular space] -> L-arginine [cytosol]
   Genes: AO090020000008

9. Amino acid permease (r1991)
   L-arginine [extracellular space] -> L-arginine [cytosol]
   Genes: AO090020000008

10. Amino acid permease (r1992)
   L-asparagine [extracellular space] -> L-asparagine [cytosol]
   Genes: AO090012000869

11. Amino acid permease (r1993)
   L-asparagine [extracellular space] -> L-asparagine [cytosol]
   Genes: AO090020000659

12. Amino acid permease (r1994)
   L-asparagine [extracellular space] -> L-asparagine [cytosol]
   Genes: AO090020000008

13. Amino acid permease (r1995)
   L-asparagine [extracellular space] -> L-asparagine [cytosol]
   Genes: AO090020000008

14. Dicarboxylic amino acid permease (r1996)
   L-asparagine [extracellular space] -> L-asparagine [cytosol]
   Genes: AO090012000948

15. Amino acid permease (r1997)
   L-aspartate [extracellular space] -> L-aspartate [cytosol]
   Genes: AO090012000869

16. Amino acid permease (r1998)
   L-aspartate [extracellular space] -> L-aspartate [cytosol]
   Genes: AO090020000659

17. Amino acid permease (r1999)
   L-aspartate [extracellular space] -> L-aspartate [cytosol]
   Genes: AO090020000008

18. Amino acid permease (r2000)
   L-aspartate [extracellular space] -> L-aspartate [cytosol]
   Genes: AO090020000008

19. Amino acid permease for serine, aspartate and glutamate (r2001)
   L-aspartate [extracellular space] -> L-aspartate [cytosol]
   Genes: AO090023000395

20. Dicarboxylic amino acid permease (r2002)
   L-aspartate [extracellular space] -> L-aspartate [cytosol]
   Genes: AO090012000948

21. Amino acid permease (r2003)
   L-cysteine [extracellular space] -> L-cysteine [cytosol]
   Genes: AO090012000869

22. Amino acid permease (r2004)
   L-cysteine [extracellular space] -> L-cysteine [cytosol]
   Genes: AO090020000659

23. Amino acid permease (r2005)
   L-cysteine [extracellular space] -> L-cysteine [cytosol]
   Genes: AO090020000008

24. Amino acid permease (r2006)
   L-cysteine [extracellular space] -> L-cysteine [cytosol]
   Genes: AO090020000008

25. Amino acid permease (r2007)
   glycine [extracellular space] -> glycine [cytosol]
   Genes: AO090012000869

26. Amino acid permease (r2008)
   glycine [extracellular space] -> glycine [cytosol]
   Genes: AO090020000659

27. Amino acid permease (r2009)
   glycine [extracellular space] -> glycine [cytosol]
   Genes: AO090020000008

28. Amino acid permease (r2010)
   glycine [extracellular space] -> glycine [cytosol]
   Genes: AO090020000008

29. Dicarboxylic amino acid permease (r2011)
   glycine [extracellular space] -> glycine [cytosol]
   Genes: AO090012000948

30. Amino acid permease (r2012)
   L-glutamate [extracellular space] -> L-glutamate [cytosol]
   Genes: AO090012000869

31. Amino acid permease (r2013)
   L-glutamate [extracellular space] -> L-glutamate [cytosol]
   Genes: AO090020000659

32. Amino acid permease (r2014)
   L-glutamate [extracellular space] -> L-glutamate [cytosol]
   Genes: AO090020000008

33. Amino acid permease (r2015)
   L-glutamate [extracellular space] -> L-glutamate [cytosol]
   Genes: AO090020000008

34. Amino acid permease for serine, aspartate and glutamate (r2016)
   L-glutamate [extracellular space] -> L-glutamate [cytosol]
   Genes: AO090023000395

35. Dicarboxylic amino acid permease (r2017)
   L-glutamate [extracellular space] -> L-glutamate [cytosol]
   Genes: AO090012000948

36. Amino acid permease (r2018)
   L-glutamine [extracellular space] -> L-glutamine [cytosol]
   Genes: AO090012000869

37. Amino acid permease (r2019)
   L-glutamine [extracellular space] -> L-glutamine [cytosol]
   Genes: AO090020000659

38. Amino acid permease (r2020)
   L-glutamine [extracellular space] -> L-glutamine [cytosol]
   Genes: AO090020000008

39. Amino acid permease (r2021)
   L-glutamine [extracellular space] -> L-glutamine [cytosol]
   Genes: AO090020000008

40. Dicarboxylic amino acid permease (r2022)
   L-glutamine [extracellular space] -> L-glutamine [cytosol]
   Genes: AO090012000948

41. Amino acid permease (r2023)
   L-histidine [extracellular space] -> L-histidine [cytosol]
   Genes: AO090012000869

42. Amino acid permease (r2024)
   L-histidine [extracellular space] -> L-histidine [cytosol]
   Genes: AO090020000659

43. Amino acid permease (r2025)
   L-histidine [extracellular space] -> L-histidine [cytosol]
   Genes: AO090020000008

44. Amino acid permease (r2026)
   L-histidine [extracellular space] -> L-histidine [cytosol]
   Genes: AO090020000008

45. Amino acid permease (r2027)
   L-isoleucine [extracellular space] -> L-isoleucine [cytosol]
   Genes: AO090012000869

46. Amino acid permease (r2028)
   L-isoleucine [extracellular space] -> L-isoleucine [cytosol]
   Genes: AO090020000659

47. Amino acid permease (r2029)
   L-isoleucine [extracellular space] -> L-isoleucine [cytosol]
   Genes: AO090020000008

48. Amino acid permease (r2030)
   L-isoleucine [extracellular space] -> L-isoleucine [cytosol]
   Genes: AO090020000008

49. Amino acid permease (r2031)
   L-leucine [extracellular space] -> L-leucine [cytosol]
   Genes: AO090012000869

50. Amino acid permease (r2032)
   L-leucine [extracellular space] -> L-leucine [cytosol]
   Genes: AO090020000659

51. Amino acid permease (r2033)
   L-leucine [extracellular space] -> L-leucine [cytosol]
   Genes: AO090020000008

52. Amino acid permease (r2034)
   L-leucine [extracellular space] -> L-leucine [cytosol]
   Genes: AO090020000008

53. Amino acid permease (r2035)
   L-methionine [extracellular space] -> L-methionine [cytosol]
   Genes: AO090012000869

54. Amino acid permease (r2036)
   L-methionine [extracellular space] -> L-methionine [cytosol]
   Genes: AO090020000659

55. Amino acid permease (r2037)
   L-methionine [extracellular space] -> L-methionine [cytosol]
   Genes: AO090020000008

56. Amino acid permease (r2038)
   L-methionine [extracellular space] -> L-methionine [cytosol]
   Genes: AO090020000008

57. Methionine permease (High affinity) (r2039)
   L-methionine [extracellular space] -> L-methionine [cytosol]
   Genes: AO090012000988

58. Amino acid permease (r2040)
   L-phenylalanine [extracellular space] -> L-phenylalanine [cytosol]
   Genes: AO090012000869

59. Amino acid permease (r2041)
   L-phenylalanine [extracellular space] -> L-phenylalanine [cytosol]
   Genes: AO090020000659

60. Amino acid permease (r2042)
   L-phenylalanine [extracellular space] -> L-phenylalanine [cytosol]
   Genes: AO090020000008

61. Amino acid permease (r2043)
   L-phenylalanine [extracellular space] -> L-phenylalanine [cytosol]
   Genes: AO090020000008

62. Amino acid permease (r2044)
   L-proline [extracellular space] -> L-proline [cytosol]
   Genes: AO090012000869

63. Amino acid permease (r2045)
   L-proline [extracellular space] -> L-proline [cytosol]
   Genes: AO090020000659

64. Amino acid permease (r2046)
   L-proline [extracellular space] -> L-proline [cytosol]
   Genes: AO090020000008

65. Amino acid permease (r2047)
   L-proline [extracellular space] -> L-proline [cytosol]
   Genes: AO090020000008

66. Proline permease (r2048)
   L-proline [extracellular space] -> L-proline [cytosol]
   Genes: AO090020000495

67. Proline permease (r2049)
   L-proline [extracellular space] -> L-proline [cytosol]
   Genes: AO090020000495

68. Proline permease (r2050)
   L-proline [extracellular space] -> L-proline [cytosol]
   Genes: AO090023000151

69. Proline permease (r2051)
   L-proline [extracellular space] -> L-proline [cytosol]
   Genes: AO090102000627

70. Amino acid permease (r2052)
   L-tryptophan [extracellular space] -> L-tryptophan [cytosol]
   Genes: AO090012000869

71. Amino acid permease (r2053)
   L-tryptophan [extracellular space] -> L-tryptophan [cytosol]
   Genes: AO090020000659

72. Amino acid permease (r2054)
   L-tryptophan [extracellular space] -> L-tryptophan [cytosol]
   Genes: AO090020000008

73. Amino acid permease (r2055)
   L-tryptophan [extracellular space] -> L-tryptophan [cytosol]
   Genes: AO090020000008

74. Amino acid permease (r2056)
   L-tyrosine [extracellular space] -> L-tyrosine [cytosol]
   Genes: AO090012000869

75. Amino acid permease (r2057)
   L-tyrosine [extracellular space] -> L-tyrosine [cytosol]
   Genes: AO090020000659

76. Amino acid permease (r2058)
   L-tyrosine [extracellular space] -> L-tyrosine [cytosol]
   Genes: AO090020000008

77. Amino acid permease (r2059)
   L-tyrosine [extracellular space] -> L-tyrosine [cytosol]
   Genes: AO090020000008

78. Amino acid permease (r2060)
   L-valine [extracellular space] -> L-valine [cytosol]
   Genes: AO090012000869

79. Amino acid permease (r2061)
   L-valine [extracellular space] -> L-valine [cytosol]
   Genes: AO090020000659

80. Amino acid permease (r2062)
   L-valine [extracellular space] -> L-valine [cytosol]
   Genes: AO090020000008

81. Amino acid permease (r2063)
   L-valine [extracellular space] -> L-valine [cytosol]
   Genes: AO090020000008

82. Amino acid permease (r2064)
   L-serine [extracellular space] -> L-serine [cytosol]
   Genes: AO090012000869

83. Amino acid permease (r2065)
   L-serine [extracellular space] -> L-serine [cytosol]
   Genes: AO090020000659

84. Amino acid permease (r2066)
   L-serine [extracellular space] -> L-serine [cytosol]
   Genes: AO090020000008

85. Amino acid permease (r2067)
   L-serine [extracellular space] -> L-serine [cytosol]
   Genes: AO090020000008

86. Amino acid permease for serine, aspartate and glutamate (r2068)
   L-serine [extracellular space] -> L-serine [cytosol]
   Genes: AO090023000395

87. Dicarboxylic amino acid permease (r2069)
   L-serine [extracellular space] -> L-serine [cytosol]
   Genes: AO090012000948

88. Amino acid permease (r2070)
   L-threonine [extracellular space] -> L-threonine [cytosol]
   Genes: AO090012000869

89. Amino acid permease (r2071)
   L-threonine [extracellular space] -> L-threonine [cytosol]
   Genes: AO090020000659

90. Amino acid permease (r2072)
   L-threonine [extracellular space] -> L-threonine [cytosol]
   Genes: AO090020000008

91. Amino acid permease (r2073)
   L-threonine [extracellular space] -> L-threonine [cytosol]
   Genes: AO090020000008

92. Amino acid permease (r2074)
   L-lysine [extracellular space] -> L-lysine [cytosol]
   Genes: AO090012000869

93. Amino acid permease (r2075)
   L-lysine [extracellular space] -> L-lysine [cytosol]
   Genes: AO090020000659

94. Amino acid permease (r2076)
   L-lysine [extracellular space] -> L-lysine [cytosol]
   Genes: AO090020000008

95. Amino acid permease (r2077)
   L-lysine [extracellular space] -> L-lysine [cytosol]
   Genes: AO090020000008

96. Lysine specific permease (High affinity) (r2078)
   L-lysine [extracellular space] -> L-lysine [cytosol]
   Genes: AO090020000334

97. Gaba specific permease (r2079)
   gamma-aminobutyrate [extracellular space] -> gamma-aminobutyrate [cytosol]
   Genes: AO090020000635

98. Gaba specific permease (r2080)
   gamma-aminobutyrate [extracellular space] -> gamma-aminobutyrate [cytosol]
   Genes: AO090020000635

99. Choline transport protein (r2081)
   choline [extracellular space] -> choline [cytosol]
   Genes: AO090010000228

100. Choline transport protein (r2082)
   choline [extracellular space] -> choline [cytosol]
   Genes: AO090010000228